One subsystem of EMBL GEMs Streptomyces nanshensis SCSIO 10429, a genome-scale metabolic model of Streptomyces nanshensis SCSIO 10429: 13 reactions and 22 genes.
The model file names no subsystems; reactions are grouped by the subsystem or pathway that their identifiers have in BiGG, VMH, KEGG or MetaCyc, so a group may be only a fragment of its pathway.

- L-Aspartate + ATP <-> 4-Phospho-L-aspartate + ADP in the cytosol. Aspartate kinase (EC 2.7.2.4), encoded by WP_070016861.1.
- L-Aspartate 4-semialdehyde + NADP+ + Phosphate <-> 4-Phospho-L-aspartate + H+ + NADPH in the cytosol. Aspartate-semialdehyde dehydrogenase (EC 1.2.1.11), encoded by WP_070019643.1 or WP_079132089.1.
- L-Allo-threonine + NADP+ <-> L-2-Amino-3-oxobutanoate + H+ + NADPH in the cytosol. L-allo-threonine dehydrogenase (EC 1.1.1.381), encoded by WP_070017915.1 or WP_070018595.1.
- L-Homoserine + NADP+ <-> L-Aspartate 4-semialdehyde + H+ + NADPH in the cytosol. Homoserine dehydrogenase (NADPH) (EC 1.1.1.3), encoded by WP_070016162.1.
- L-Aspartate 4-semialdehyde + Pyruvate -> 2,3-Dihydrodipicolinate + H+ + 2 H2O in the cytosol. Dihydrodipicolinate synthase, encoded by WP_070020602.1 or WP_079132071.1.
- 2,3-Dihydrodipicolinate + H+ + NADPH -> NADP+ + 2,3,4,5-Tetrahydrodipicolinate in the cytosol. Dihydrodipicolinate reductase (NADPH) (EC 1.3.1.26), encoded by WP_070020597.1.
- H2O + Succinyl-CoA + 2,3,4,5-Tetrahydrodipicolinate -> CoA + N-Succinyl-2-L-amino-6-oxoheptanedioate in the cytosol. Tetrahydrodipicolinate succinylase (EC 2.3.1.117), encoded by WP_070015088.1.
- 2-Oxoglutarate + N-Succinyl-LL-2,6-diaminoheptanedioate <-> L-Glutamate + N-Succinyl-2-L-amino-6-oxoheptanedioate in the cytosol. Succinyldiaminopimelate transaminase (EC 2.6.1.17), encoded by WP_070014535.1 or WP_070017252.1.
- ATP + L-Homoserine -> ADP + H+ + O-Phospho-L-homoserine in the cytosol. Homoserine kinase (EC 2.7.1.39), encoded by WP_070016116.1.
- H2O + O-Phospho-L-homoserine -> Phosphate + L-Threonine in the cytosol. Threonine synthase (EC 4.2.3.1), encoded by WP_070016117.1 or WP_070018039.1.
- H2O + N-Succinyl-LL-2,6-diaminoheptanedioate -> LL-2,6-Diaminoheptanedioate + Succinate in the cytosol. Succinyl-diaminopimelate desuccinylase (EC 3.5.1.18), encoded by WP_070020831.1 or WP_079131700.1 or WP_079131945.1.
- LL-2,6-Diaminoheptanedioate <-> Meso-2,6-Diaminoheptanedioate in the cytosol. Diaminopimelate epimerase (EC 5.1.1.7), encoded by WP_070018956.1.
- Meso-2,6-Diaminoheptanedioate + H+ -> CO2 + L-Lysine in the cytosol. Diaminopimelate decarboxylase (EC 4.1.1.20), encoded by WP_070016118.1 or WP_079131666.1 or WP_079132654.1.

Subsystem: Threonine and Lysine Metabolism